DTDP-L-rhamnose biosynthesis in Epilithonimonas vandammei

Class: Carbohydrate biosynthesis. Proteins placed by automatic annotation (unreviewed entries).

Member: dTDP-4-dehydrorhamnose 3,5-epimerase (EC 5.1.3.13). Genes: rfbC (EIB74_06430, A0A3G8ZGM0)
  dTDP-4-dehydro-6-deoxy-alpha-D-glucose = dTDP-4-dehydro-beta-L-rhamnose [RHEA:16969]
Member: dTDP-4-dehydrorhamnose reductase (EC 1.1.1.133). Genes: rfbD (EIB74_00310, A0A3G8XZW5)
  dTDP-beta-L-rhamnose + NADP(+) = dTDP-4-dehydro-beta-L-rhamnose + NADPH + H(+) [RHEA:21796]
